Pathway: Monobactam biosynthesis - Pseudomonas allii To-1
KEGG pathway pdal00261
Organism: Pseudomonas allii To-1 (Prokaryotes > Bacteria > other Gammaproteobacteria > Pseudomonadales)
Projected from a reference pathway through KEGG orthologs, so not all of it need apply to this organism.
Only part of this genome's gene assignments is listed here.
Class: Metabolism > Biosynthesis of other secondary metabolites

Reactions
* Sulfate => Adenylyl sulfate. ATP + Sulfate <=> Diphosphate + Adenylyl sulfate (R00529, EC 2.7.7.4). Catalysed by sulfate adenylyltransferase subunit 2: cysD (PALTO1_07440).
* (2S,4S)-4-Hydroxy-2,3,4,5-tetrahydrodipicolinate => 2,3,4,5-Tetrahydrodipicolinate. 2,3,4,5-Tetrahydrodipicolinate + NAD+ + H2O <=> (2S,4S)-4-Hydroxy-2,3,4,5-tetrahydrodipicolinate + NADH + H+ (R04198, EC 1.17.1.8). Catalysed by 4-hydroxy-tetrahydrodipicolinate reductase: dapB (PALTO1_50850).
* (2S,4S)-4-Hydroxy-2,3,4,5-tetrahydrodipicolinate => 2,3,4,5-Tetrahydrodipicolinate. 2,3,4,5-Tetrahydrodipicolinate + NADP+ + H2O <=> (2S,4S)-4-Hydroxy-2,3,4,5-tetrahydrodipicolinate + NADPH + H+ (R04199, EC 1.17.1.8). Catalysed by 4-hydroxy-tetrahydrodipicolinate reductase: dapB.
